Organism: Haematobacter genomosp. 1. Proteins placed by automatic annotation (unreviewed entries).

Sub-pathway: (R)-pantoate from 3-methyl-2-oxobutanoate
Step 1 of 2: 3-methyl-2-oxobutanoate hydroxymethyltransferase (EC 2.1.2.11). Genes: panB (CDV49_19095, A0A212A6J5)
  (6R)-5,10-methylene-5,6,7,8-tetrahydrofolate + 3-methyl-2-oxobutanoate + H2O = 2-dehydropantoate + (6S)-5,6,7,8-tetrahydrofolate [RHEA:11824]

Sub-pathway: (R)-pantothenate from (R)-pantoate and beta-alanine
Step 1 of 1: pantoate--beta-alanine ligase (AMP-forming) (EC 6.3.2.1). Genes: panC (CDV49_19090, A0A212A738)
  (R)-pantoate + beta-alanine + ATP = (R)-pantothenate + AMP + diphosphate + H(+) [RHEA:10912]

Pathway: (R)-pantothenate biosynthesis (cofactor biosynthesis) in Haematobacter genomosp. 1.
